Protein biosynthesis > organelle machinery > plastidial ribosome > large ribosomal subunit proteome > component psRPL14
Punica granatum, MapMan bin assignment (PLAZA 5.0)

Identifier: 17.7.2.1.12
Parent bin: Protein biosynthesis > organelle machinery > plastidial ribosome > large ribosomal subunit proteome

Genes assigned to this bin (1):
- PGR111G0011
